A KEGG organism pathway
Organism: Actinosynnema mirum (Prokaryotes > Bacteria > Actinomycetota > Actinosynnema)
Genes are placed on KEGG's reference pathway by orthology. The organism may not use every step.

Reaction sequence 1 (genes listed for only part of it):
1) Acetyl-CoA + Oxaloacetate <=> Citrate. Reaction R00351. No gene is listed for this step.
2) Citrate <=> cis-Aconitate. Citrate <=> cis-Aconitate + H2O (R01325, EC 4.2.1.3). Catalysed by aconitate hydratase A / 2-methylisocitrate dehydratase: Amir_2132.
3) cis-Aconitate <=> Isocitrate. Isocitrate <=> cis-Aconitate + H2O (R01900, EC 4.2.1.3). Catalysed by aconitate hydratase A / 2-methylisocitrate dehydratase: Amir_2132.
4) Isocitrate => Glyoxylate. Isocitrate <=> Succinate + Glyoxylate (R00479, EC 4.1.3.1). Catalysed by isocitrate/methylisocitrate lyase: Amir_2006.
5) Acetyl-CoA + Glyoxylate <=> (S)-Malate. (S)-Malate + CoA <=> Acetyl-CoA + H2O + Glyoxylate (R00472, EC 2.3.3.9). Catalysed by malate synthase: Amir_2005, Amir_5942.
6) (S)-Malate <=> Oxaloacetate. (S)-Malate + NAD+ <=> Oxaloacetate + NADH + H+ (R00342, EC 1.1.1.37). Catalysed by malate dehydrogenase: Amir_6492.

Reaction sequence 2:
1) Propanoyl-CoA => (S)-Methylmalonyl-CoA. ATP + Propanoyl-CoA + HCO3- <=> ADP + Orthophosphate + (S)-Methylmalonyl-CoA (R01859, EC 6.4.1.3). Catalysed by acetyl-CoA/propionyl-CoA/long-chain acyl-CoA carboxylase, biotin carboxylase, biotin carboxyl carrier protein: Amir_6396; propionyl-CoA/long-chain acyl-CoA carboxylase carboxyl transferase subunit: Amir_6390; acyl-CoA carboxylase epsilon subunit: Amir_6391.
2) (S)-Methylmalonyl-CoA => (R)-Methylmalonyl-CoA. (R)-Methylmalonyl-CoA <=> (S)-Methylmalonyl-CoA (R02765, EC 5.1.99.1). Catalysed by methylmalonyl-CoA/ethylmalonyl-CoA epimerase: Amir_6105.
3) (R)-Methylmalonyl-CoA <=> Succinyl-CoA (R00833, EC 5.4.99.2). Catalysed by methylmalonyl-CoA mutase: Amir_6418, Amir_6419.

Further reactions:
* Acetyl-CoA => Acetoacetyl-CoA. 2 Acetyl-CoA <=> CoA + Acetoacetyl-CoA (R00238, EC 2.3.1.9). Catalysed by acetyl-CoA C-acetyltransferase: Amir_0699, Amir_4371, Amir_5668, Amir_6104, Amir_6972.
* (2S)-Ethylmalonyl-CoA <=> (2R)-Ethylmalonyl-CoA (R09979, EC 5.1.99.1). Catalysed by methylmalonyl-CoA/ethylmalonyl-CoA epimerase: Amir_6105.
* 2-Phosphoglycolate => Glycolate. 2-Phosphoglycolate + H2O <=> Glycolate + Orthophosphate (R01334, EC 3.1.3.18). Catalysed by phosphoglycolate phosphatase: Amir_0479.
* Glycolate + Oxygen <=> Glyoxylate + Hydrogen peroxide (R00475, EC 1.1.3.15). Catalysed by glycolate dehydrogenase FAD-linked subunit: Amir_2428, Amir_4307, Amir_6927.
* Hydrogen peroxide => Oxygen. 2 Hydrogen peroxide <=> Oxygen + 2 H2O (R00009, EC 1.11.1.6). Catalysed by catalase: Amir_4417.
* Glyoxylate + L-Glutamate => 2-Oxoglutarate + Glycine. Glycine + 2-Oxoglutarate <=> Glyoxylate + L-Glutamate (R00372, EC 2.6.1.-). Catalysed by 2-aminoadipate transaminase: Amir_5490, Amir_7090.
* Glyoxylate => Glycine. L-Alanine + Glyoxylate <=> Pyruvate + Glycine (R00369, EC 2.6.1.-). Catalysed by 2-aminoadipate transaminase: Amir_5490, Amir_7090.
* Glycine => L-Serine. 5,10-Methylenetetrahydrofolate + Glycine + H2O <=> Tetrahydrofolate + L-Serine (R00945, EC 2.1.2.1). Catalysed by glycine hydroxymethyltransferase: Amir_5659.
* Glycine => Ammonia. Glycine + Tetrahydrofolate + NAD+ <=> 5,10-Methylenetetrahydrofolate + Ammonia + CO2 + NADH + H+ (R01221, EC 1.4.1.27). Catalysed by glycine cleavage system P protein (glycine dehydrogenase): Amir_5352; dihydrolipoyl dehydrogenase: Amir_1351, Amir_6148; glycine cleavage system T protein (aminomethyltransferase): Amir_3929, Amir_5660; glycine cleavage system H protein: Amir_5357, Amir_6247.
* 2-Oxoglutarate + Glyoxylate => 2-Hydroxy-3-oxoadipate. 2-Hydroxy-3-oxoadipate + CO2 <=> 2-Oxoglutarate + Glyoxylate (R00474, EC 2.2.1.5). Catalysed by multifunctional 2-oxoglutarate metabolism enzyme: Amir_6253.
* Glycolate => Glyoxylate. Glycolate + Acceptor <=> Glyoxylate + Reduced acceptor (R00476, EC 1.1.99.14). Catalysed by glycolate dehydrogenase FAD-linked subunit: Amir_2428, Amir_4307, Amir_6927.
* L-Glutamate => L-Glutamine. ATP + L-Glutamate + Ammonia <=> ADP + Orthophosphate + L-Glutamine (R00253, EC 6.3.1.2). Catalysed by glutamine synthetase: Amir_5786.
* D-Glycerate <=> 2-Hydroxy-3-oxopropanoate. D-Glycerate + NAD+ <=> 2-Hydroxy-3-oxopropanoate + NADH + H+ (R01745, EC 1.1.1.60). Catalysed by 2-hydroxy-3-oxopropionate reductase: Amir_1312.
* D-Glycerate <=> 2-Hydroxy-3-oxopropanoate. D-Glycerate + NADP+ <=> 2-Hydroxy-3-oxopropanoate + NADPH + H+ (R01747, EC 1.1.1.60). Catalysed by 2-hydroxy-3-oxopropionate reductase: Amir_1312.
* D-Glycerate => 2-Phospho-D-glycerate. D-Glycerate + ATP <=> 2-Phospho-D-glycerate + ADP (R08572, EC 2.7.1.165). Catalysed by glycerate 2-kinase: Amir_4821, Amir_4932.
* Acetate => Acetyl-CoA. ATP + Acetate + CoA <=> AMP + Diphosphate + Acetyl-CoA (R00235, EC 6.2.1.1). Catalysed by acetyl-CoA synthetase: Amir_0262, Amir_2275.
* 4-Hydroxy-2-oxoglutarate <=> Pyruvate + Glyoxylate (R00470, EC 4.1.3.42). Catalysed by 2-dehydro-3-deoxyphosphogluconate aldolase / (4S)-4-hydroxy-2-oxoglutarate aldolase: Amir_1422.
* N-Formylderivatives => Formate. 10-Formyltetrahydrofolate + H2O <=> Formate + Tetrahydrofolate (R00944, EC 3.5.1.10). Catalysed by formyltetrahydrofolate deformylase: Amir_6765.

The pathway described above: Glyoxylate and dicarboxylate metabolism - Actinosynnema mirum
KEGG pathway ami00630
Class: Metabolism > Carbohydrate metabolism

Modules complete in this genome:
* Glyoxylate cycle (M00012)
* Propanoyl-CoA metabolism, propanoyl-CoA => succinyl-CoA (M00741)
* Glycine cleavage system (M00621)
